One subsystem of phaeogem Ectocarpus subulatus, a genome-scale metabolic model of Ectocarpus subulatus: 4 reactions and 7 genes.

1. Carbamoyl-phosphate:L-ornithine carbamoyltransferase
   L-ornithine + carbamoyl phosphate ⇌ H+ + L-citrulline + phosphate  (cytosol)
   Genes: EsuBft2563_3 and EsuBft1173_2

2. Ornithine--oxo-glutarate aminotransferase
   L-ornithine + 2-oxoglutarate ⇌ L-glutamate + L-glutamate-5-semialdehyde  (cytosol)
   Genes: EsuBft610_5

3. L-glutamate 5-semialdehyde dehydratase (spontaneous)
   H+ + H2O + (S)-1-pyrroline-5-carboxylate ⇌ L-glutamate-5-semialdehyde  (cytosol)

4. L-Proline:NAD+ 5-oxidoreductase
   (S)-1-pyrroline-5-carboxylate + NAD(P)H + 2 H+ → L-proline + NAD(P)+  (cytosol)
   Genes: (EsuBft269_9) or (EsuBft1894_4) or (EsuBft2246_4) or (EsuBft328_4)

Genes: EsuBft2563_3, EsuBft1173_2, EsuBft610_5, EsuBft269_9, EsuBft1894_4, EsuBft2246_4, EsuBft328_4

Subsystem: PWY-8187